Citrate cycle (TCA cycle) - Sphingobium fuliginis KK22
KEGG pathway sbar00020
Organism: Sphingobium fuliginis KK22 (Prokaryotes > Bacteria > Alphaproteobacteria > Sphingobium)
Genes are placed on KEGG's reference pathway by orthology. The organism may not use every step.
Class: Metabolism > Carbohydrate metabolism

Citrate cycle (TCA cycle, Krebs cycle) (module M00009, complete in this genome)
1) Acetyl-CoA + Oxaloacetate <=> Citrate. Citrate + CoA <=> Acetyl-CoA + H2O + Oxaloacetate (R00351, EC 2.3.3.1). Catalysed by citrate synthase: H5V43_02300.
2) Citrate <=> Isocitrate. Citrate <=> cis-Aconitate + H2O (R01325, EC 4.2.1.3). Catalysed by aconitate hydratase A / 2-methylisocitrate dehydratase: acnA (H5V43_07260). Then: Isocitrate <=> cis-Aconitate + H2O (R01900, EC 4.2.1.3). Catalysed by aconitate hydratase A / 2-methylisocitrate dehydratase: acnA. Alternatively: Citrate <=> Isocitrate (R01324, EC 4.2.1.3). Catalysed by aconitate hydratase A / 2-methylisocitrate dehydratase: acnA.
3) Isocitrate => 2-Oxoglutarate. Isocitrate + NADP+ <=> Oxalosuccinate + NADPH + H+ (R01899, EC 1.1.1.42). Catalysed by isocitrate dehydrogenase: H5V43_01990. Then: Oxalosuccinate <=> 2-Oxoglutarate + CO2 (R00268, EC 1.1.1.42). Catalysed by isocitrate dehydrogenase: H5V43_01990. Alternatively: Isocitrate + NADP+ <=> 2-Oxoglutarate + CO2 + NADPH + H+ (R00267, EC 1.1.1.42). Catalysed by isocitrate dehydrogenase: H5V43_01990.
4) 2-Oxoglutarate + Enzyme N6-(lipoyl)lysine => [Dihydrolipoyllysine-residue succinyltransferase] S-succinyldihydrolipoyllysine. 2-Oxoglutarate + Thiamin diphosphate <=> 3-Carboxy-1-hydroxypropyl-ThPP + CO2 (R00621, EC 1.2.4.2). Catalysed by 2-oxoglutarate dehydrogenase E1 component: H5V43_01925. Then: 3-Carboxy-1-hydroxypropyl-ThPP + Enzyme N6-(lipoyl)lysine <=> [Dihydrolipoyllysine-residue succinyltransferase] S-succinyldihydrolipoyllysine + Thiamin diphosphate (R03316, EC 1.2.4.2). Catalysed by 2-oxoglutarate dehydrogenase E1 component: H5V43_01925. Alternatively: 2-Oxoglutarate + Enzyme N6-(lipoyl)lysine <=> [Dihydrolipoyllysine-residue succinyltransferase] S-succinyldihydrolipoyllysine + CO2 (R01700, EC 1.2.4.2). Catalysed by 2-oxoglutarate dehydrogenase E1 component: H5V43_01925.
5) [Dihydrolipoyllysine-residue succinyltransferase] S-succinyldihydrolipoyllysine <=> Succinyl-CoA + Enzyme N6-(dihydrolipoyl)lysine. Succinyl-CoA + Enzyme N6-(dihydrolipoyl)lysine <=> CoA + [Dihydrolipoyllysine-residue succinyltransferase] S-succinyldihydrolipoyllysine (R02570, EC 2.3.1.61). Catalysed by 2-oxoglutarate dehydrogenase E2 component (dihydrolipoamide succinyltransferase): odhB (H5V43_01930).
6) Enzyme N6-(dihydrolipoyl)lysine <=> Enzyme N6-(lipoyl)lysine. Enzyme N6-(dihydrolipoyl)lysine + NAD+ <=> Enzyme N6-(lipoyl)lysine + NADH + H+ (R07618, EC 1.8.1.4). Catalysed by dihydrolipoyl dehydrogenase: lpdA (H5V43_01940), lpdA (H5V43_06735).
7) Succinyl-CoA <=> Succinate. ATP + Succinate + CoA <=> ADP + Orthophosphate + Succinyl-CoA (R00405, EC 6.2.1.5). Catalysed by succinyl-CoA synthetase alpha subunit: sucD (H5V43_01920); succinyl-CoA synthetase beta subunit: sucC (H5V43_08190). Alternatively: Succinyl-CoA + Acetate <=> Acetyl-CoA + Succinate (R10343, EC 2.8.3.18). Catalysed by succinyl-CoA:acetate CoA-transferase: H5V43_12430.
8) Succinate <=> Fumarate. Quinone + Succinate <=> Hydroquinone + Fumarate (R02164, EC 1.3.5.1). Catalysed by succinate dehydrogenase flavoprotein subunit: H5V43_09030; succinate dehydrogenase iron-sulfur subunit: H5V43_01900; succinate dehydrogenase cytochrome b subunit: sdhC (H5V43_09040); succinate dehydrogenase membrane anchor subunit: sdhD (H5V43_09035).
9) Fumarate <=> (S)-Malate. (S)-Malate <=> Fumarate + H2O (R01082, EC 4.2.1.2). Catalysed by fumarate hydratase, class I: H5V43_15015; fumarate hydratase, class II: fumC (H5V43_02620).
10) (S)-Malate <=> Oxaloacetate. (S)-Malate + NAD+ <=> Oxaloacetate + NADH + H+ (R00342, EC 1.1.1.37). Catalysed by malate dehydrogenase: mdh (H5V43_01915).

Pyruvate oxidation, pyruvate => acetyl-CoA (module M00307, complete in this genome)
1) Pyruvate + Thiamin diphosphate => 2-(alpha-Hydroxyethyl)thiamine diphosphate. Pyruvate + Thiamin diphosphate <=> 2-(alpha-Hydroxyethyl)thiamine diphosphate + CO2 (R00014, EC 1.2.4.1). Catalysed by pyruvate dehydrogenase E1 component subunit alpha: pdhA (H5V43_04825); pyruvate dehydrogenase E1 component subunit beta: H5V43_04830; pyruvate dehydrogenase E1 component: H5V43_09625.
2) 2-(alpha-Hydroxyethyl)thiamine diphosphate + Enzyme N6-(lipoyl)lysine <=> [Dihydrolipoyllysine-residue acetyltransferase] S-acetyldihydrolipoyllysine + Thiamin diphosphate (R03270, EC 1.2.4.1). Catalysed by pyruvate dehydrogenase E1 component subunit alpha: pdhA; pyruvate dehydrogenase E1 component subunit beta: H5V43_04830; pyruvate dehydrogenase E1 component: H5V43_09625.
3) [Dihydrolipoyllysine-residue acetyltransferase] S-acetyldihydrolipoyllysine <=> Acetyl-CoA + Enzyme N6-(dihydrolipoyl)lysine. Acetyl-CoA + Enzyme N6-(dihydrolipoyl)lysine <=> CoA + [Dihydrolipoyllysine-residue acetyltransferase] S-acetyldihydrolipoyllysine (R02569, EC 2.3.1.12). Catalysed by pyruvate dehydrogenase E2 component (dihydrolipoyllysine-residue acetyltransferase): H5V43_06745, H5V43_09620, H5V43_19095.
- Alternative to steps 1-3: Pyruvate => Acetyl-CoA. Pyruvate + CoA + NAD+ <=> Acetyl-CoA + CO2 + NADH + H+ (R00209, EC 1.2.1.104). Catalysed by pyruvate dehydrogenase E1 component subunit alpha: pdhA; pyruvate dehydrogenase E1 component subunit beta: H5V43_04830; pyruvate dehydrogenase E1 component: H5V43_09625; dihydrolipoyl dehydrogenase: lpdA; pyruvate dehydrogenase E2 component (dihydrolipoyllysine-residue acetyltransferase): H5V43_06745, H5V43_09620, H5V43_19095.
4) Enzyme N6-(dihydrolipoyl)lysine <=> Enzyme N6-(lipoyl)lysine. Reaction R07618 (lpdA), as in step 6 of module M00009.

Further reactions
- Oxaloacetate => Phosphoenolpyruvate. ATP + Oxaloacetate <=> ADP + Phosphoenolpyruvate + CO2 (R00341, EC 4.1.1.49). Catalysed by phosphoenolpyruvate carboxykinase (ATP): H5V43_08815.
- Pyruvate => Oxaloacetate. ATP + Pyruvate + HCO3- <=> ADP + Orthophosphate + Oxaloacetate (R00344, EC 6.4.1.1). Catalysed by pyruvate carboxylase: pyc (H5V43_17640).

Modules complete in this genome
- Citrate cycle, first carbon oxidation, oxaloacetate => 2-oxoglutarate (M00010)
- Citrate cycle, second carbon oxidation, 2-oxoglutarate => oxaloacetate (M00011)
- Gluconeogenesis, oxaloacetate => fructose-6P (M00003)
- Citrate cycle (TCA cycle, Krebs cycle) (M00009)
- Pyruvate oxidation, pyruvate => acetyl-CoA (M00307)
